Carbohydrate-active enzymes of one genome, by CAZy family (locus or protein name [GenBank protein]).
Glycoside Hydrolases (GH) in 22 proteins; GlycosylTransferases (GT) in 88 proteins; Carbohydrate Esterases (CE) in 2 proteins; Carbohydrate-Binding Modules (CBM) in 6 proteins

GH3
  GQR42_25230 [QGZ92309.1]
GH10
  GQR42_13975 [QGZ90476.1]
GH13
  GQR42_24115 [QGZ92131.1]
GH23
  GQR42_18620 [QGZ91220.1]
GH31
  GQR42_20315 (fragment) [QGZ91506.1]
GH38
  GQR42_22285 [QGZ91839.1]
GH57
  GQR42_15940 [QGZ90793.1]
  GQR42_15980 [QGZ90799.1]
GH73
  GQR42_16875 [QGZ90936.1]
GH77
  GQR42_10400 (MalQ) [QGZ89911.1]
GH102
  GQR42_13200 [QGZ90352.1]
GH104
  GQR42_24130 [QGZ92134.1]
GH116
  GQR42_09515 [QGZ89765.1]
GH133
  GQR42_20730 [QGZ91577.1]
GHnc
  GQR42_21620 [QGZ91732.1]
  GQR42_20265 [QGZ91499.1]
  GQR42_16045 [QGZ90811.1]
  GQR42_03690 [QGZ88841.1]
GT1
  GQR42_02920 [QGZ88723.1]
GT2
  GQR42_15995 [QGZ90802.1]
  GQR42_22535 [QGZ91882.1]
  GQR42_19090 [QGZ91300.1]
  GQR42_16005 [QGZ90803.1]
  GQR42_16415 [QGZ90869.1]
  GQR42_06765 [QGZ92690.1]
  GQR42_02825 [QGZ92626.1]
  GQR42_17285 [QGZ91002.1]
  GQR42_18995 [QGZ91284.1]
  GQR42_23290 [QGZ92000.1]
  GQR42_18360 [QGZ91172.1]
  GQR42_08005 [QGZ92707.1]
  GQR42_14330 [QGZ90529.1]
  GQR42_23080 [QGZ91967.1]
  GQR42_06220 [QGZ92681.1]
  GQR42_18660 [QGZ91226.1]
  GQR42_23270 [QGZ91996.1]
  GQR42_06225 [QGZ89236.1]
  GQR42_12510 [QGZ90239.1]
  GQR42_02840 [QGZ88709.1]
  GQR42_05225 [QGZ89085.1]
  GQR42_13185 [QGZ90350.1]
  GQR42_04750 [QGZ89012.1]
  GQR42_13695 [QGZ90434.1]
  GQR42_13175 [QGZ90348.1]
  GQR42_06700 [QGZ89310.1]
  GQR42_12275 [QGZ90201.1]
  GQR42_14065 [QGZ90494.1]
  GQR42_02820 [QGZ88706.1]
  GQR42_13380 [QGZ90384.1]
  GQR42_12255 [QGZ90198.1]
  GQR42_01360 [QGZ88483.1]
  GQR42_13125 [QGZ90338.1]
  GQR42_06750 [QGZ89318.1]
GT2+GT2
  GQR42_06215 [QGZ89235.1]
GT2+GTnc
  GQR42_15365 [QGZ90698.1]
GT4
  GQR42_26400 [QGZ92497.1]
  GQR42_15120 [QGZ90656.1]
  GQR42_20030 [QGZ91464.1]
  GQR42_15725 [QGZ90759.1]
  GQR42_17870 [QGZ91093.1]
  GQR42_06260 [QGZ92682.1]
  GQR42_15045 [QGZ90644.1]
  GQR42_17865 [QGZ91092.1]
  GQR42_23265 [QGZ91995.1]
  GQR42_26195 [QGZ92465.1]
  GQR42_26750 [QGZ92551.1]
  GQR42_04650 [QGZ88996.1]
  GQR42_11100 [QGZ90035.1]
  GQR42_12260 [QGZ90199.1]
  GQR42_03050 [QGZ88744.1]
  GQR42_09020 [QGZ89678.1]
  GQR42_09545 [QGZ89770.1]
  GQR42_13170 [QGZ90347.1]
  GQR42_12225 [QGZ90194.1]
  GQR42_10885 [QGZ89998.1]
  GQR42_00720 [QGZ88370.1]
  GQR42_03055 [QGZ88745.1]
  GQR42_02835 [QGZ88708.1]
  GQR42_12960 [QGZ90311.1]
GT5
  GQR42_05170 (GlgA) [QGZ89076.1]
  GQR42_08775 (GlgA) [QGZ89640.1]
GT8
  GQR42_20480 [QGZ91533.1]
GT9
  GQR42_19375 [QGZ91349.1]
GT19
  GQR42_23715 (LpxB) [QGZ92066.1]
GT26
  GQR42_11895 [QGZ92742.1]
  GQR42_07225 [QGZ89393.1]
GT28
  GQR42_08260 (MurG) [QGZ89553.1]
GT35
  GQR42_25465 (GlgP) [QGZ92345.1]
  GQR42_17170 (GlgP) [QGZ90983.1]
GT39
  GQR42_05950 [QGZ89192.1]
GT41
  GQR42_23300 [QGZ92002.1]
  GQR42_23305 [QGZ92003.1]
  GQR42_23310 [QGZ92004.1]
  GQR42_19600 [QGZ91386.1]
  GQR42_24370 [QGZ92170.1]
GT51
  GQR42_23675 [QGZ92059.1]
  GQR42_22295 [QGZ91841.1]
  GQR42_00545 [QGZ88338.1]
GT119
  GQR42_17885 (RodA) [QGZ91095.1]
  GQR42_25335 [QGZ92325.1]
GT121
  GQR42_12680 (IctB) [QGZ90267.1]
GTnc
  GQR42_03725 [QGZ92645.1]
  GQR42_06065 [QGZ89209.1]
  GQR42_13005 [QGZ90320.1]
  GQR42_09800 [QGZ89810.1]
CE9
  GQR42_03385 (NagA) [QGZ88796.1]
CE11
  GQR42_10215 [QGZ89878.1]
CBM48+GH13
  GQR42_23145 [QGZ91976.1]
  GQR42_10365 (GlgB) [QGZ89904.1]
  GQR42_12475 (GlgX) [QGZ90232.1]
CBM50
  GQR42_14700 [QGZ90578.1]
  GQR42_03735 [QGZ88847.1]
CBM50+GH23
  GQR42_16885 (fragment) [QGZ90938.1]

This is Microcystis aeruginosa FD4.